MapMan bin: Protein homeostasis > autophagy > nucleation complexes > auxiliary ATG6-stability component TRAF1
Species: Oryza sativa ssp. indica
Database: MapMan bin assignment (PLAZA 5.0)
Identifier: 19.3.2.3
Parent bin: Protein homeostasis > autophagy > nucleation complexes

Genes assigned to this bin (3):
- OsR498G0102083400.01
- OsR498G0511155300.01
- OsR498G1222035300.01
